Organism: Collimonas fungivorans Ter331. Proteins placed by automatic annotation (unreviewed entries).

Sub-pathway: D-glyceraldehyde 3-phosphate and glycerone phosphate from D-glucose
Step 2 of 4: glucose-6-phosphate isomerase (EC 5.3.1.9). Genes: pgi1 (CFU_1453, G0AJS0)
  alpha-D-glucose 6-phosphate = beta-D-fructose 6-phosphate [RHEA:11816]
Step 3 of 4: diphosphate--fructose-6-phosphate 1-phosphotransferase (EC 2.7.1.90). Genes: pfkA (CFU_2567, G0A9D2)
  beta-D-fructose 6-phosphate + diphosphate = beta-D-fructose 1,6-bisphosphate + phosphate + H(+) [RHEA:13613]
Step 4 of 4: fructose-bisphosphate aldolase (EC 4.1.2.13). Genes: fbaB (CFU_2568, G0A9D3), cbbA (CFU_3786, G0AFW0)
  beta-D-fructose 1,6-bisphosphate = D-glyceraldehyde 3-phosphate + dihydroxyacetone phosphate [RHEA:14729]

Sub-pathway: D-glyceraldehyde 3-phosphate from glycerone phosphate
Step 1 of 1: triose-phosphate isomerase (EC 5.3.1.1). Genes: cbbJ (CFU_1589, G0AJX6)
  D-glyceraldehyde 3-phosphate = dihydroxyacetone phosphate [RHEA:18585]

Sub-pathway: pyruvate from D-glyceraldehyde 3-phosphate
Step 2 of 5: phosphoglycerate kinase (EC 2.7.2.3). Genes: pgk (CFU_3788, G0AFW2)
  (2R)-3-phosphoglycerate + ATP = (2R)-3-phospho-glyceroyl phosphate + ADP [RHEA:14801]
Step 3 of 5: phosphoglycerate mutase (2,3-diphosphoglycerate-dependent) (EC 5.4.2.11); phosphoglycerate mutase (2,3-diphosphoglycerate-independent) (EC 5.4.2.12). Genes: gpmA (CFU_4064, G0AE37)
  (2R)-2-phosphoglycerate = (2R)-3-phosphoglycerate [RHEA:15901]
Step 4 of 5: phosphopyruvate hydratase (EC 4.2.1.11). Genes: eno (CFU_1252, G0AJF0)
  (2R)-2-phosphoglycerate = phosphoenolpyruvate + H2O [RHEA:10164]
Step 5 of 5: pyruvate kinase (EC 2.7.1.40). Genes: pyk (CFU_3464, G0AAJ4), pykA (CFU_3787, G0AFW1)
  pyruvate + ATP = phosphoenolpyruvate + ADP + H(+) [RHEA:18157]

Pathway: glycolysis (carbohydrate degradation) in Collimonas fungivorans Ter331.
